pyridoxal 5'-phosphate salvage II (plants)

Organism: Zea mays CML69
Source: MaizeGDB_E2P2_CML69 E2P2 pathway table (computationally predicted pathway/genome database)

Identifier: PWY-7204
Synonyms: vitamin B6 salvage (plants)
Pathway class: Vitamin B6 Biosynthesis
Evidence in the reference record: computational

Summary (from the reference record of this pathway):
Vitamin B6 is a group term for pyridoxal (PL), pyridoxine (PN), pyridoxamine (PM) and their 5'-phosphorylated derivatives pyridoxal 5'-phosphate (PLP), pyridoxine 5'-phosphate (PNP) and pyridoxamine 5'-phosphate (PMP) which are also referred to as vitamers. Plants, fungi and bacteria possess the biosynthetic capability to produce vitamin B6 via a de novo PLP biosynthesis [PMID 17822383] however auxotrophic organisms such as mammalians require the external uptake of the non-phosphorylated vitamers which are then being converted to PLP in the intracellular vitamin B6 salvage pathway [PMID 15483325]. Pyridoxal 5'-phosphate is considered the active form of vitamin B6 and is involved as essential cofactor in amino acid biosynthetic pathways [PMID 7840669] [PMID 11402193] [PMID 11344332] and a diversity of other enzymatic reactions [PMID 17512961] [PMID 19145213]. In plants, PLP is known as cofactor of various key enzymes which play a role in ethylene biosynthesis [PMID 10557240], chlorophyll and tetrapyrrole synthesis [PMID 12767809], de novo sphingolipid biosynthesis [PMID 11171191] and carbohydrate metabolism [PMID 6778873]. Moreover, vitamers have been shown to have antioxidant properties impeding the formation of reactive oxygen species (ROS) and are considered to be involved in stress response pathways [PMID 10687384] [PMID 17227548] [PMID 19903353] [PMID 19145213]. The vitamin B6 salvage pathway for plants is very similar to the bacterial variant (see pyridoxal 5'-phosphate salvage I). Three enzymes from plants catalyzing main reactions in the salvage pathway have been characterized so far. The non-phophorylated vitamers PL, PN, and PM are phosphorylated to PLP, PNP, and PMP through pyridoxal kinase(s). So far the phosphorylation of pyridoxal to pyridoxal 5'-phosphate has been demonstrated in wheat and Arabidopsis. Although not tested as substrates in these experiments it is expected that the pyridoxal kinase works likewise with pyridoxine and pyridoxamine [PMID 12244454] [PMID 15499907]. The reverse reactions catalyzed by phosphatases have been suggested based on homologues of microbial and animal genes that exist in plant genomes but no enzymes have been reported yet. The formed phosphorylated vitamers, i.e. pyridoxine 5'-phosphate and pyridoxamine 5'-phosphate are converted to pyridoxal 5'-phosphate by the catalytic action of pyridoxine/pyrimidine 5'-phosphate oxidases [PMID 17224143] [PMID 7138019]. In addition, a pyridoxal reductase from Arabidopsis has been purified that catalyzes the NADPH-dependent reduction of pyridoxal to pyridoxine [PMID 21533842]. Hence, it appears that plants, with the vitamin B6 salvage pathway, maintain pools of the various vitamers and possess the ability to generate and recycle non-phosphorylated and phosphorylated forms which upon demand generate the active vitamin B6 pyridoxal 5'-phosphate.

Steps:
1. pyridoxine 5'-phosphate + H2O => pyridoxine + phosphate (EC 3.1.3.74; RXN-14181; location: periplasm (sensu Gram-negative Bacteria))
   enzyme: pyridoxal phosphatase, encoded by Zm00020ab012830, Zm00020ab037920, Zm00020ab054760, Zm00020ab063950, Zm00020ab242920, Zm00020ab332850, Zm00020ab347530, Zm00020ab367230, Zm00020ab403290
   follows step 2
2. ATP + pyridoxine => H+ + ADP + pyridoxine 5'-phosphate (EC 2.7.1.35; PNKIN-RXN)
   enzyme: pyridoxal kinase, encoded by Zm00020ab136690
   follows step 3, 4
3. dioxygen + pyridoxine 5'-phosphate => hydrogen peroxide + pyridoxal 5'-phosphate (EC 1.4.3.5; PNPOXI-RXN)
   enzyme: pyridoxal 5'-phosphate synthase, encoded by Zm00020ab001130, Zm00020ab028000
   follows step 4, 5
4. H+ + NADPH + pyridoxal <=> NADP+ + pyridoxine (EC 1.1.1.65; PYRIDOXINE-4-DEHYDROGENASE-RXN)
   enzyme: pyridoxine 4-dehydrogenase, encoded by Zm00020ab078790, Zm00020ab096950, Zm00020ab118380, Zm00020ab223060
   follows step 5
5. pyridoxal + ATP => pyridoxal 5'-phosphate + H+ + ADP (EC 2.7.1.35; PYRIDOXKIN-RXN)
   no enzyme is linked to this step in the database
   follows step 9, 3
6. pyridoxamine 5'-phosphate + H2O => pyridoxamine + phosphate (EC 3.1.3.74; RXN-14046)
   no enzyme is linked to this step in the database
   follows step 8, 7
7. ATP + pyridoxamine => H+ + ADP + pyridoxamine 5'-phosphate (EC 2.7.1.35; PYRAMKIN-RXN)
   no enzyme is linked to this step in the database
   follows step 8
8. dioxygen + H2O + pyridoxamine 5'-phosphate => ammonium + hydrogen peroxide + pyridoxal 5'-phosphate (EC 1.4.3.5; PMPOXI-RXN)
   no enzyme is linked to this step in the database
   follows step 6
9. pyridoxal 5'-phosphate + H2O => pyridoxal + phosphate (EC 3.1.3.74; 3.1.3.74-RXN; location: periplasm (sensu Gram-negative Bacteria), cytosol)
   no enzyme is linked to this step in the database
   follows step 5, 3

Genes (16): Zm00020ab012830, Zm00020ab037920, Zm00020ab054760, Zm00020ab063950, Zm00020ab242920, Zm00020ab332850, Zm00020ab347530, Zm00020ab367230, Zm00020ab403290, Zm00020ab136690, Zm00020ab001130, Zm00020ab028000, Zm00020ab078790, Zm00020ab096950, Zm00020ab118380, Zm00020ab223060
